Organism: Botrytis porri. Proteins placed by automatic annotation (unreviewed entries).

Sub-pathway: succinate from succinyl-CoA (ligase route)
Step 1 of 1: succinate--CoA ligase (ADP-forming) (EC 6.2.1.5). Genes: BPOR_1054g00040 (A0A4Z1K6V5), BPOR_0303g00030 (A0A4Z1KK52)
  succinate + ATP + CoA = succinyl-CoA + ADP + phosphate [RHEA:17661]

Sub-pathway: fumarate from succinate (eukaryal route)
Step 1 of 1: succinate dehydrogenase (EC 1.3.5.1). Genes: BPOR_0760g00060 (A0A4Z1KGX9), BPOR_1337g00010 (A0A4Z1KIW8)
  a quinone + succinate = fumarate + a quinol [RHEA:40523]

Pathway: tricarboxylic acid cycle (carbohydrate metabolism) in Botrytis porri.
